Organism: Mus musculus
Source: Rat Genome Database disease ontology annotations
Evidence codes: ISO sequence orthology

Genes annotated directly (12):
- Ace (angiotensin I converting enzyme): ISO from ClinVar PMID:12832683
- Adam33 (a disintegrin and metallopeptidase domain 33): ISO from ClinVar
- Chrna5 (cholinergic receptor, nicotinic, alpha polypeptide 5): ISO from ClinVar PMID:18618000
- Hbb-b1 (hemoglobin, beta adult major chain): ISO PMID:38296292
- Ifih1 (interferon induced with helicase C domain 1): ISO from ClinVar PMID:19264985
- Mir320 (microRNA 320): severity, ISO PMID:34638691
- Tbk1 (TANK-binding kinase 1): ISO from ClinVar PMID:25741868
- Ticam1 (TIR domain containing adaptor molecule 1): ISO from ClinVar PMID:28492532
- Tlr3 (toll-like receptor 3): ISO PMID:39861824
- Tlr7 (toll-like receptor 7): ISO PMID:33780352; ISO PMID:39861824 | susceptibility, ISO PMID:38868379
- Tlr8 (toll-like receptor 8): ISO PMID:39861824 | sexual dimorphism, ISO PMID:38868379
- Vdr (vitamin D (1,25-dihydroxyvitamin D3) receptor): susceptibility, ISO PMID:35861117

Shown not to apply (2):
- Gc (vitamin D binding protein): no association, ISO PMID:35861117
- Vdr : no association, ISO PMID:35861117

Disease: severe COVID-19
A COVID-19 that is characterized by any of (1) Oxygen saturation < 90% on room air, (2) Respiratory rate > 30 breaths/min in adults and children > 5 years old, ≥ 60 breaths/min in children < 2 months old, ≥ 50 in children 2–11 months old, and ≥ 40 in children 1–5 years old, or (3) signs of severe respiratory distress (accessory muscle use, inability to complete full sentences, and, in children, very severe chest wall indrawing, grunting, central cyanosis, or presence of any other general danger signs.
Identifier: DOID:0081013
Synonyms: severe COVID19; severe SARS-CoV-2 infection
Parent terms: is a COVID-19
